TCA cycle (plant)

Organism: Pisum sativum
Source: Plant Reactome R-PSA-1119533; GO: tricarboxylic acid cycle (GO:0006099)

Inferred computationally, by protein orthology, from the curated rice pathway; names of forms and residue numbers follow that pathway's proteins.

Parent pathway: Generation of precursor metabolites and energy

Steps in order, forming a cycle whose starting point here is arbitrary:

(1) oxaloacetate + acetyl-CoA + H2O => citrate + CoA-SH
Reaction: OA + Ac-CoA + H2O => CIT + CoA-SH
Takes place in: mitochondrial matrix
Catalysed by: Psat1g127120, obsolete citrate (Si)-synthase activity (EC 2.3.3.1)
Where:
  OA = oxaloacetate(2-)
  Ac-CoA = acetyl-CoA(4-)
  CIT = citrate(3-)
  CoA-SH = coenzyme A(4-)
Follows, from another pathway: pyruvate + CoA-SH + NAD+ => acetyl-CoA + CO2 + NADH + H+ (in Mitochondrial pyruvate metabolism)
Leads to: step 2

(2) citrate <=> isocitrate
Reaction: CIT => ISCIT
Takes place in: mitochondrial matrix
Catalysed by: Psat2g152160, aconitate hydratase activity (EC 4.2.1.3)
Where:
  ISCIT = D-threo-isocitrate(3-)
Leads to: step 3

(3) isocitrate + NAD+ => 2-oxoglutarate + CO2 + NADH + H+
Reaction: ISCIT + NAD+ => 2OG + CO2 + NADH + H+
Takes place in: mitochondrial matrix
Catalysed by: IDH (NAD) complex, isocitrate dehydrogenase (NAD+) activity (EC 1.1.1.41)
Where:
  2OG = 2-oxoglutarate(2-)
  IDH (NAD) complex = complex of Psat2g130000, Homologues of IDH (NAD) c (LOC_OS01G16900.1)
  Homologues of IDH (NAD) c (LOC_OS01G16900.1) = any of Psat6g072320, Psat0s3123g0040
Leads to: step 4

(4) 2-oxoglutarate + coA-SH + NAD+ => succinyl-CoA + CO2 + NADH + H+
Reaction: 2OG + CoA-SH + NAD+ => SUCC-CoA + CO2 + NADH + H+
Takes place in: mitochondrial matrix
Catalysed by: OGDH complex, obsolete oxoglutarate dehydrogenase (NAD+) activity (EC 1.2.1.105)
Where:
  SUCC-CoA = succinyl-CoA(5-)
  OGDH complex = complex of Homologues of 2-oxoglutarate dehydrogenase E1 component putative 2, Psat2g014160, LPDE3-1 (LOC_OS01G22520.1)
  Homologues of 2-oxoglutarate dehydrogenase E1 component putative 2 = any of Psat6g236280, Psat3g184040
Leads to: step 5

(5) succinyl-CoA + ADP + orthophosphate => succinate + ATP + CoA-SH
Reaction: SUCC-CoA + ADP + Pi => SUCCA + ATP + CoA-SH
Takes place in: mitochondrial matrix
Catalysed by: SCS dimer, succinate-CoA ligase (ADP-forming) activity (EC 6.2.1.5)
Where:
  SUCCA = succinate(2-)
  SCS dimer = complex of Psat1g121920, Psat3g074720
Leads to: step 6

(6) succinate + ubiquinone => fumarate + ubiquinol
Reaction: SUCCA [mitochondrial matrix] + CoQ [mitochondrial inner membrane] => FUMA [mitochondrial matrix] + QH2 [mitochondrial inner membrane]
Catalysed by: SDH complex [mitochondrial inner membrane], succinate dehydrogenase (quinone) activity (EC 1.3.5.1)
Where:
  CoQ = coenzyme Q10
  FUMA = fumarate(2-)
  QH2 = ubiquinol
  SDH complex = complex of Homologues of SDH1 (LOC_OS07G04240.1), Psat3g168600, Ghost homologue of SDH3 subunits, Ghost homologue of SDH4 (LOC_Os01g70980)
  Homologues of SDH1 (LOC_OS07G04240.1) = any of Psat4g092360, Psat2g160000
Leads to: step 7

(7) fumarate + H2O <=> malate
Reaction: FUMA + H2O => MAL
Takes place in: mitochondrial matrix
Catalysed by: Psat6g163680, fumarate hydratase activity (EC 4.2.1.2)
Where:
  MAL = (S)-malate(2-)
Leads to: step 8, step 9

(8) malate + NAD+ <=> oxaloacetate + NADH + H+
Reaction: MAL + NAD+ => OA + NADH + H+
Takes place in: mitochondrial matrix
Catalysed by: Homologues of MDH1 (LOC_OS01G46070.1), L-malate dehydrogenase (NAD+) activity (EC 1.1.1.37)
Where:
  Homologues of MDH1 (LOC_OS01G46070.1) = any of Psat4g180720, Psat2g088480, Psat2g088320
Leads to: step 1

(9) MAL [mitochondrial matrix]->PYR [mitochondrial matrix]
Reaction: MAL + NAD+ => PYR + NADH + H+ + CO2
Takes place in: mitochondrial matrix
Catalysed by: Malate dehydrogenase (decarboxylating), malate dehydrogenase (decarboxylating) (NAD+) activity (EC 1.1.1.39)
Where:
  PYR = pyruvate
  Malate dehydrogenase (decarboxylating) = any of Homologues of Malate dehydrogenase (decarboxylating) (LOC_Os10g35960), Psat4g218960
  Homologues of Malate dehydrogenase (decarboxylating) (LOC_Os10g35960) = any of Psat3g111680, Psat4g152880

Genes (21): LPD, Psat0s3123g0040, Psat1g121920, Psat1g127120, Psat2g014160, Psat2g088320, Psat2g088480, Psat2g130000, Psat2g152160, Psat2g160000, Psat3g074720, Psat3g111680, Psat3g168600, Psat3g184040, Psat4g092360, Psat4g152880, Psat4g180720, Psat4g218960, Psat6g072320, Psat6g163680, Psat6g236280